Organism: Callithrix jacchus

Ligands in cell-cell communication lists:
1. PROK1: listed by ConnectomeDB2025; inferred from the human pair; PMID 11886876, 12054613, 15772293
2. PROK2: listed by ConnectomeDB2025; inferred from the human pair; PMID 12054613, 15772293

Receptor: PROKR1